Propanoate degradation in Micromonospora wenchangensis

Class: Organic acid metabolism. Proteins placed by automatic annotation (unreviewed entries).

Member: aconitate hydratase (EC 4.2.1.3). Genes: acnA (B5D80_21070, A0A246RJS6)
  citrate = D-threo-isocitrate [RHEA:10336]
Member: 3-isopropylmalate dehydratase (EC 4.2.1.33). Genes: leuC (B5D80_23420, A0A246RGZ7)
  (2R,3S)-3-isopropylmalate = (2S)-2-isopropylmalate [RHEA:32287]
